Organism: Citrus clementina
Source: PlantRegMap
Method: promoter scan with the factor's binding motif, no further support

Genes with the motif in their promoter (223):
Ciclev10006679m.g, Ciclev10021376m.g, Ciclev10010845m.g, Ciclev10021028m.g, Ciclev10002926m.g, Ciclev10002405m.g, Ciclev10023687m.g, Ciclev10017914m.g, Ciclev10001105m.g, Ciclev10006887m.g, Ciclev10030120m.g, Ciclev10008002m.g, Ciclev10004639m.g, Ciclev10021514m.g, Ciclev10028312m.g, Ciclev10011037m.g, Ciclev10006364m.g, Ciclev10032520m.g, Ciclev10009993m.g, Ciclev10028905m.g, Ciclev10011659m.g, Ciclev10023151m.g, Ciclev10003022m.g, Ciclev10020245m.g, Ciclev10010567m.g,
Ciclev10017164m.g, Ciclev10010150m.g, Ciclev10018351m.g, Ciclev10011873m.g, Ciclev10030630m.g, Ciclev10003641m.g, Ciclev10003835m.g, Ciclev10028904m.g, Ciclev10026771m.g, Ciclev10004927m.g, Ciclev10033877m.g, Ciclev10029519m.g, Ciclev10007162m.g, Ciclev10010698m.g, Ciclev10006242m.g, Ciclev10023541m.g, Ciclev10027351m.g, Ciclev10015169m.g, Ciclev10011471m.g, Ciclev10033854m.g, Ciclev10027838m.g, Ciclev10019281m.g, Ciclev10011107m.g, Ciclev10026349m.g, Ciclev10009697m.g,
Ciclev10013378m.g, Ciclev10018544m.g, Ciclev10016643m.g, Ciclev10031084m.g, Ciclev10005330m.g, Ciclev10009935m.g, Ciclev10030247m.g, Ciclev10005527m.g, Ciclev10027547m.g, Ciclev10024894m.g, Ciclev10026940m.g, Ciclev10023996m.g, Ciclev10013023m.g, Ciclev10007161m.g, Ciclev10029237m.g, Ciclev10020897m.g, Ciclev10015768m.g, Ciclev10017157m.g, Ciclev10002066m.g, Ciclev10006625m.g, Ciclev10030393m.g, Ciclev10029203m.g, Ciclev10010538m.g, Ciclev10000711m.g, Ciclev10019883m.g,
Ciclev10004688m.g, Ciclev10025760m.g, Ciclev10032774m.g, Ciclev10028883m.g, Ciclev10009475m.g, Ciclev10004052m.g, Ciclev10019061m.g, Ciclev10003161m.g, Ciclev10021263m.g, Ciclev10032104m.g, Ciclev10030779m.g, Ciclev10001202m.g, Ciclev10011503m.g, Ciclev10012061m.g, Ciclev10012320m.g, Ciclev10030921m.g, Ciclev10013778m.g, Ciclev10029409m.g, Ciclev10019435m.g, Ciclev10013876m.g, Ciclev10020518m.g, Ciclev10004134m.g, Ciclev10019494m.g, Ciclev10000395m.g, Ciclev10005800m.g,
Ciclev10022994m.g, Ciclev10007072m.g, Ciclev10011249m.g, Ciclev10028894m.g, Ciclev10024781m.g, Ciclev10015455m.g, Ciclev10004407m.g, Ciclev10013447m.g, Ciclev10016983m.g, Ciclev10028688m.g, Ciclev10009188m.g, Ciclev10008781m.g, Ciclev10006220m.g, Ciclev10033411m.g, Ciclev10006848m.g, Ciclev10025881m.g, Ciclev10007469m.g, Ciclev10002292m.g, Ciclev10013056m.g, Ciclev10021925m.g, Ciclev10028518m.g, Ciclev10015317m.g, Ciclev10010106m.g, Ciclev10023096m.g, Ciclev10022462m.g,
Ciclev10031197m.g, Ciclev10019344m.g, Ciclev10004396m.g, Ciclev10026324m.g, Ciclev10015766m.g, Ciclev10005382m.g, Ciclev10011787m.g, Ciclev10029798m.g, Ciclev10015295m.g, Ciclev10015232m.g, Ciclev10017153m.g, Ciclev10030408m.g, Ciclev10019423m.g, Ciclev10001583m.g, Ciclev10011641m.g, Ciclev10016627m.g, Ciclev10031221m.g, Ciclev10005146m.g, Ciclev10013359m.g, Ciclev10014773m.g, Ciclev10009966m.g, Ciclev10004715m.g, Ciclev10029778m.g, Ciclev10023414m.g, Ciclev10009532m.g,
Ciclev10002515m.g, Ciclev10029386m.g, Ciclev10031405m.g, Ciclev10009681m.g, Ciclev10010194m.g, Ciclev10008489m.g, Ciclev10017125m.g, Ciclev10024911m.g, Ciclev10023703m.g, Ciclev10027036m.g, Ciclev10020637m.g, Ciclev10017460m.g, Ciclev10007227m.g, Ciclev10007260m.g, Ciclev10032039m.g, Ciclev10003636m.g, Ciclev10031586m.g, Ciclev10009098m.g, Ciclev10015162m.g, Ciclev10000643m.g, Ciclev10024800m.g, Ciclev10018984m.g, Ciclev10005293m.g, Ciclev10002221m.g, Ciclev10004496m.g,
Ciclev10006583m.g, Ciclev10023339m.g, Ciclev10000055m.g, Ciclev10026691m.g, Ciclev10007971m.g, Ciclev10023033m.g, Ciclev10019258m.g, Ciclev10021176m.g, Ciclev10023327m.g, Ciclev10024412m.g, Ciclev10026836m.g, Ciclev10031575m.g, Ciclev10003037m.g, Ciclev10001077m.g, Ciclev10014403m.g, Ciclev10002528m.g, Ciclev10013344m.g, Ciclev10026051m.g, Ciclev10003235m.g, Ciclev10005451m.g, Ciclev10015209m.g, Ciclev10021400m.g, Ciclev10020951m.g, Ciclev10022085m.g, Ciclev10003146m.g,
Ciclev10026672m.g, Ciclev10007396m.g, Ciclev10027324m.g, Ciclev10003299m.g, Ciclev10022951m.g, Ciclev10026723m.g, Ciclev10000656m.g, Ciclev10007519m.g, Ciclev10005035m.g, Ciclev10000119m.g, Ciclev10021224m.g, Ciclev10017537m.g, Ciclev10024258m.g, Ciclev10017757m.g, Ciclev10000919m.g, Ciclev10031927m.g, Ciclev10004325m.g, Ciclev10025353m.g, Ciclev10022737m.g, Ciclev10016018m.g, Ciclev10007168m.g, Ciclev10006911m.g, Ciclev10027520m.g

Regulon: Ciclev10015261m.g targets
